Pyruvate metabolism - Paraburkholderia caledonica
KEGG pathway pcj00620
Organism: Paraburkholderia caledonica (Prokaryotes > Bacteria > Betaproteobacteria > Paraburkholderia)
Derived from the reference map by orthology, which does not show that the pathway is active here.
Class: Metabolism > Carbohydrate metabolism

[Pyruvate oxidation, pyruvate => acetyl-CoA (module M00307, complete in this genome)]
1. Pyruvate + Thiamin diphosphate => 2-(alpha-Hydroxyethyl)thiamine diphosphate. Pyruvate + Thiamin diphosphate <=> 2-(alpha-Hydroxyethyl)thiamine diphosphate + CO2 (R00014, EC 1.2.4.1). Catalysed by pyruvate dehydrogenase E1 component: aceE (CUJ87_05570), CUJ87_17265.
2. 2-(alpha-Hydroxyethyl)thiamine diphosphate + Enzyme N6-(lipoyl)lysine <=> [Dihydrolipoyllysine-residue acetyltransferase] S-acetyldihydrolipoyllysine + Thiamin diphosphate (R03270, EC 1.2.4.1). Catalysed by pyruvate dehydrogenase E1 component: aceE, CUJ87_17265.
3. [Dihydrolipoyllysine-residue acetyltransferase] S-acetyldihydrolipoyllysine <=> Acetyl-CoA + Enzyme N6-(dihydrolipoyl)lysine. Acetyl-CoA + Enzyme N6-(dihydrolipoyl)lysine <=> CoA + [Dihydrolipoyllysine-residue acetyltransferase] S-acetyldihydrolipoyllysine (R02569, EC 2.3.1.12). Catalysed by pyruvate dehydrogenase E2 component (dihydrolipoyllysine-residue acetyltransferase): aceF (CUJ87_05575), aceF (CUJ87_32565).
  Alternative to steps 1-3: Pyruvate => Acetyl-CoA. Pyruvate + CoA + NAD+ <=> Acetyl-CoA + CO2 + NADH + H+ (R00209, EC 1.2.1.104). Catalysed by pyruvate dehydrogenase E1 component: aceE, CUJ87_17265; dihydrolipoyl dehydrogenase: lpdA (CUJ87_05580), lpdA (CUJ87_09650), lpdA (CUJ87_32560); pyruvate dehydrogenase E2 component (dihydrolipoyllysine-residue acetyltransferase): aceF.
4. Enzyme N6-(dihydrolipoyl)lysine <=> Enzyme N6-(lipoyl)lysine. Enzyme N6-(dihydrolipoyl)lysine + NAD+ <=> Enzyme N6-(lipoyl)lysine + NADH + H+ (R07618, EC 1.8.1.4). Catalysed by dihydrolipoyl dehydrogenase: lpdA.

[Phosphate acetyltransferase-acetate kinase pathway, acetyl-CoA => acetate (module M00579, complete in this genome)]
1. Acetyl-CoA <=> Acetyl phosphate. Acetyl-CoA + Orthophosphate <=> CoA + Acetyl phosphate (R00230, EC 2.3.1.8). Catalysed by phosphate acetyltransferase: CUJ87_24655, CUJ87_23950.
2. Acetyl phosphate <=> Acetate. ATP + Acetate <=> ADP + Acetyl phosphate (R00315, EC 2.7.2.1). Catalysed by acetate kinase: CUJ87_24650, CUJ87_21610, CUJ87_23945.

[CAM (Crassulacean acid metabolism), dark (module M00168, complete in this genome)]
1. Phosphoenolpyruvate + CO2 => Oxaloacetate. Orthophosphate + Oxaloacetate <=> H2O + Phosphoenolpyruvate + CO2 (R00345, EC 4.1.1.31). Catalysed by phosphoenolpyruvate carboxylase: CUJ87_04260.
2. Oxaloacetate <=> (S)-Malate. (S)-Malate + NAD+ <=> Oxaloacetate + NADH + H+ (R00342, EC 1.1.1.37). Catalysed by malate dehydrogenase: CUJ87_27430.

[Further reactions]
  (S)-Malate <=> Pyruvate + CO2. (S)-Malate + NADP+ <=> Pyruvate + CO2 + NADPH + H+ (R00216, EC 1.1.1.40). Catalysed by malate dehydrogenase (oxaloacetate-decarboxylating)(NADP+): CUJ87_14720, CUJ87_16165.
  Pyruvate <=> Phosphoenolpyruvate. ATP + Pyruvate + H2O <=> AMP + Phosphoenolpyruvate + Orthophosphate (R00199, EC 2.7.9.2). Catalysed by pyruvate, water dikinase: CUJ87_06385.
  Phosphoenolpyruvate => Pyruvate. ATP + Pyruvate <=> ADP + Phosphoenolpyruvate (R00200, EC 2.7.1.40). Catalysed by pyruvate kinase: pyk (CUJ87_14170), pyk (CUJ87_32380).
  Acetyl phosphate => Acetate. Acetyl phosphate + H2O <=> Acetate + Orthophosphate (R00317, EC 3.6.1.7). Catalysed by acylphosphatase: CUJ87_28130.
  Acetate <=> Acetyl-CoA. ATP + Acetate + CoA <=> ADP + Acetyl-CoA + Orthophosphate (R00229, EC 6.2.1.13). Catalysed by acetate---CoA ligase (ADP-forming): CUJ87_21365.
  Acetate <=> Acetyl adenylate. ATP + Acetate <=> Diphosphate + Acetyl adenylate (R00316, EC 6.2.1.1). Catalysed by acetyl-CoA synthetase: CUJ87_22940, acs (CUJ87_24745), acs (CUJ87_10610).
  Acetyl adenylate <=> Acetyl-CoA. Acetyl adenylate + CoA <=> AMP + Acetyl-CoA (R00236, EC 6.2.1.1). Catalysed by acetyl-CoA synthetase: CUJ87_22940, acs.
  Acetyl-CoA => Acetoacetyl-CoA. 2 Acetyl-CoA <=> CoA + Acetoacetyl-CoA (R00238, EC 2.3.1.9). Catalysed by acetyl-CoA C-acetyltransferase: CUJ87_03010, CUJ87_07825, CUJ87_01030, CUJ87_07505, CUJ87_07530, CUJ87_09575.
  Acetyl-CoA => (S)-Malate. (S)-Malate + CoA <=> Acetyl-CoA + H2O + Glyoxylate (R00472, EC 2.3.3.9). Catalysed by malate synthase: CUJ87_08050, CUJ87_06130.
  Pyruvate => Acetate. Pyruvate + Ubiquinone + H2O <=> Acetate + Ubiquinol + CO2 (R03145, EC 1.2.5.1). Catalysed by pyruvate dehydrogenase (quinone): CUJ87_18595, CUJ87_17970, CUJ87_32120.
  Acetate <=> Acetyl-CoA. Succinyl-CoA + Acetate <=> Acetyl-CoA + Succinate (R10343, EC 2.8.3.18). Catalysed by succinyl-CoA:acetate CoA-transferase: CUJ87_19185.
  Acetyl-CoA => Malonyl-CoA. ATP + Acetyl-CoA + HCO3- <=> ADP + Orthophosphate + Malonyl-CoA (R00742, EC 6.4.1.2). Catalysed by acetyl-CoA carboxylase, biotin carboxylase subunit: accC (CUJ87_14845); acetyl-CoA carboxylase carboxyl transferase subunit alpha: CUJ87_05995; acetyl-CoA carboxylase carboxyl transferase subunit beta: CUJ87_27110; acetyl-CoA carboxylase biotin carboxyl carrier protein: CUJ87_14840.
  Acetyl-CoA <=> Acetate. Acetyl-CoA + Propanoate <=> Acetate + Propanoyl-CoA (R00928, EC 2.8.3.1). Catalysed by propionate CoA-transferase: CUJ87_25260, CUJ87_25305.
  Acetyl-CoA => alpha-Isopropylmalate. alpha-Isopropylmalate + CoA <=> Acetyl-CoA + 3-Methyl-2-oxobutanoic acid + H2O (R01213, EC 2.3.3.13). Catalysed by 2-isopropylmalate synthase: leuA (CUJ87_05185), CUJ87_11420.
  (R)-Lactate => Pyruvate. (R)-Lactate + 2 Ferricytochrome c <=> Pyruvate + 2 Ferrocytochrome c + 2 H+ (R00197, EC 1.1.2.4). Catalysed by D-lactate dehydrogenase (cytochrome): CUJ87_02250.
  (R)-Lactate <=> Pyruvate. (R)-Lactate + NAD+ <=> Pyruvate + NADH + H+ (R00704, EC 1.1.1.28). Catalysed by D-lactate dehydrogenase: CUJ87_26595.
  Phosphoenolpyruvate => Pyruvate. Nucleoside triphosphate + Pyruvate <=> NDP + Phosphoenolpyruvate (R02320, EC 2.7.1.40). Catalysed by pyruvate kinase: pyk.
  Oxaloacetate <=> Phosphoenolpyruvate. GTP + Oxaloacetate <=> GDP + Phosphoenolpyruvate + CO2 (R00431, EC 4.1.1.32). Catalysed by phosphoenolpyruvate carboxykinase (GTP): CUJ87_00300.
  Oxaloacetate <=> Phosphoenolpyruvate. ITP + Oxaloacetate <=> IDP + Phosphoenolpyruvate + CO2 (R00726, EC 4.1.1.32). Catalysed by phosphoenolpyruvate carboxykinase (GTP): CUJ87_00300.
  (S)-Malate <=> Fumarate. (S)-Malate <=> Fumarate + H2O (R01082, EC 4.2.1.2). Catalysed by fumarate hydratase, class I: CUJ87_10625; fumarate hydratase, class II: fumC (CUJ87_12620).
  Ethanol <=> Acetaldehyde. Ethanol + NADP+ <=> Acetaldehyde + NADPH + H+ (R00746, EC 1.1.1.2). Catalysed by alcohol dehydrogenase (NADP+): CUJ87_05050; alcohol dehydrogenase (NADP+): CUJ87_19770.
  Acetaldehyde <=> Acetate. Acetaldehyde + NAD+ + H2O <=> Acetate + NADH + H+ (R00710, EC 1.2.1.3). Catalysed by aldehyde dehydrogenase (NAD+): CUJ87_25045, CUJ87_11115, CUJ87_04380, CUJ87_08575, CUJ87_29950, CUJ87_30190, CUJ87_09250.
  Acetaldehyde <=> Acetate. Acetaldehyde + NADP+ + H2O <=> Acetate + NADPH + H+ (R00711, EC 1.2.1.-). Catalysed by aldehyde dehydrogenase: CUJ87_00210.
  Ethanol <=> Acetaldehyde. Ethanol + NAD+ <=> Acetaldehyde + NADH + H+ (R00754, EC 1.1.1.1). Catalysed by S-(hydroxymethyl)glutathione dehydrogenase / alcohol dehydrogenase: CUJ87_14050; alcohol dehydrogenase, propanol-preferring: CUJ87_24340, CUJ87_24425.
  (R)-S-Lactoylglutathione => (R)-Lactate. (R)-S-Lactoylglutathione + H2O <=> Glutathione + (R)-Lactate (R01736, EC 3.1.2.6). Catalysed by hydroxyacylglutathione hydrolase: gloB (CUJ87_12205), CUJ87_00780.
  (R)-Lactaldehyde <=> Methylglyoxal. (R)-Lactaldehyde + NAD+ <=> Methylglyoxal + NADH + H+ (R02527, EC 1.1.1.79). Catalysed by glyoxylate/hydroxypyruvate reductase: CUJ87_29940.
  Methylglyoxal => Pyruvate. Methylglyoxal + NAD+ + H2O <=> Pyruvate + NADH + H+ (R00203, EC 1.2.1.22). Catalysed by lactaldehyde dehydrogenase / glycolaldehyde dehydrogenase: CUJ87_08100.
  (S)-Lactaldehyde => (S)-Lactate. (S)-Lactaldehyde + NAD+ + H2O <=> (S)-Lactate + NADH + H+ (R01446, EC 1.2.1.22). Catalysed by lactaldehyde dehydrogenase / glycolaldehyde dehydrogenase: CUJ87_08100.
  (R)-S-Lactoylglutathione <=> Methylglyoxal. (R)-S-Lactoylglutathione <=> Glutathione + Methylglyoxal (R02530, EC 4.4.1.5). Catalysed by lactoylglutathione lyase: gloA (CUJ87_02045).
  Ethanol <=> Acetaldehyde. Ethanol + 2 Ferricytochrome c <=> 2 Ferrocytochrome c + Acetaldehyde + 2 H+ (R05198, EC 1.1.2.8). Catalysed by alcohol dehydrogenase (cytochrome c): CUJ87_04930.
  Ethanol => Acetaldehyde. Ethanol + Ubiquinone <=> Acetaldehyde + Ubiquinol (R09479, EC 1.1.5.5). Catalysed by alcohol dehydrogenase (quinone), cytochrome c subunit: CUJ87_18300, CUJ87_19865.

[Other genes on the map]
  CUJ87_09030: bifunctional glyoxylate/hydroxypyruvate reductase B [K00090; EC 1.1.1.79, 1.1.1.81, 1.1.1.215]
  CUJ87_12520: D-glycerate dehydrogenase [K00090; EC 1.1.1.79, 1.1.1.81, 1.1.1.215]

[Compounds on the reference map, across all species]
Pyruvate; Acetyl-CoA; Acetate; Oxaloacetate; Succinate; Formate; Thiamin diphosphate; Phosphoenolpyruvate; Malonyl-CoA; Acetaldehyde; Fumarate; (S)-Malate; (S)-Lactate; Acetyl phosphate; (R)-Lactate; Acetoacetyl-CoA; (S)-Lactaldehyde; Ethanol; Methylglyoxal; (R)-Lactaldehyde; (R)-2-Hydroxybutane-1,2,4-tricarboxylate; (R)-2-Ethylmalate; alpha-Isopropylmalate; Acetylenedicarboxylate; (R)-S-Lactoylglutathione; 2-Hydroxyethylenedicarboxylate; 2-(alpha-Hydroxyethyl)thiamine diphosphate; Acetyl adenylate; 2-Propylmalate; Enzyme N6-(lipoyl)lysine; Enzyme N6-(dihydrolipoyl)lysine; [Dihydrolipoyllysine-residue acetyltransferase] S-acetyldihydrolipoyllysine

[Modules complete in this genome]
  Phosphate acetyltransferase-acetate kinase pathway, acetyl-CoA => acetate (M00579)
  CAM (Crassulacean acid metabolism), dark (M00168)
  Pyruvate oxidation, pyruvate => acetyl-CoA (M00307)

[Related pathways]
  Glycolysis / Gluconeogenesis; Citrate cycle (TCA cycle); Fatty acid biosynthesis; Alanine, aspartate and glutamate metabolism; Glycine, serine and threonine metabolism; Valine, leucine and isoleucine biosynthesis; Lysine biosynthesis; Glyoxylate and dicarboxylate metabolism; Propanoate metabolism; Butanoate metabolism; Nicotinate and nicotinamide metabolism; Biosynthesis of enediyne antibiotics
